Lysine biosynthesis in unclassified Lachnospiraceae (metagenomic species pangenome msp_1617)
Subsystem of Gut microbiome atlas model msp_1617, a genome-scale metabolic model of unclassified Lachnospiraceae (metagenomic species pangenome msp_1617). It holds 14 reactions.
The model file names no subsystems; reactions are grouped by the subsystem or pathway that their identifiers have in BiGG, VMH, KEGG or MetaCyc, so a group may be only a fragment of its pathway.

1. 2-Hydroxybutane-1,2,4-tricarboxylate 2-oxoglutarate-lyase (rxn00202), EC 2.3.3.14, 4.1.3.21
   H2O + Acetyl-CoA + 2-Oxoglutarate -> CoA + H+ + Homocitrate  (cytosol)

2. N6-Acetyl-LL-2,6-diaminoheptanedioate amidohydrolase (rxn01972), EC 3.5.1.47
   H2O + N-acetyl-LL-2,6-diaminopimelate -> Acetate + LL-2,6-Diaminopimelate  (cytosol)

3. N-Succinyl-LL-2,6-diaminoheptanedioate amidohydrolase (rxn01973), EC 3.5.1.18
   H2O + N-Succinyl-L-2,6-diaminopimelate <-> Succinate + LL-2,6-Diaminopimelate  (cytosol)

4. LL-2,6-Diaminoheptanedioate 2-epimerase (rxn01974), EC 5.1.1.7
   LL-2,6-Diaminopimelate <-> meso-2,6-Diaminopimelate  (cytosol)

5. meso-2,6-Diaminoheptanedioate carboxy-lyase (rxn00313), EC 4.1.1.20
   H+ + meso-2,6-Diaminopimelate -> CO2 + L-Lysine  (cytosol)

6. meso-2,6-diaminoheptanedioate:NADP+ oxidoreductase (deaminating) (rxn01991), EC 1.4.1.16
   H2O + NADP + meso-2,6-Diaminopimelate <-> NADPH + NH3 + H+ + L-2-Amino-6-oxopimelate  (cytosol)

7. UDP-N-acetylmuramoyl-L-alanyl-D-glutamate:meso-2,6- (rxn02011), EC 6.3.2.13
   ATP + meso-2,6-Diaminopimelate + UDP-N-acetylmuramoyl-L-alanyl-D-glutamate -> ADP + Phosphate + H+ + UDP-N-acetylmuramoyl-L-alanyl-D-gamma-glutamyl-meso-2-6-diaminopimelate  (cytosol)

8. UDP-N-acetylmuramoyl-L-alanyl-D-glutamyl-meso-2,6- (rxn03164), EC 6.3.2.10, 6.3.2.15
   ATP + Ala-Ala + UDP-N-acetylmuramoyl-L-alanyl-D-gamma-glutamyl-meso-2-6-diaminopimelate -> ADP + Phosphate + H+ + UDP-N-acetylmuramoyl-L-alanyl-D-glutamyl-6-carboxy-L-lysyl-D-alanyl- D-alanine  (cytosol)

9. LL-2,6-diaminoheptanedioate:2-oxoglutarate aminotransferase (rxn07441), EC 2.6.1.83
   2-Oxoglutarate + LL-2,6-Diaminopimelate -> H2O + L-Glutamate + H+ + tetrahydrodipicolinate  (cytosol)

10. Acetyl-L,L-diaminopimelate aminotransferase (rxn03086), EC 2.6.1.-
   2-Oxoglutarate + N-acetyl-LL-2,6-diaminopimelate <-> L-Glutamate + L-2-Acetamido-6-oxopimelate  (cytosol)

11. N-Succinyl-L-2,6-diaminoheptanedioate:2-ocoglytarate (rxn03087), EC 2.6.1.17
   2-Oxoglutarate + N-Succinyl-L-2,6-diaminopimelate <-> L-Glutamate + N-Succinyl-L-2-amino-6-oxopimelate  (cytosol)

12. Acetyl-CoA:L-2,3,4,5-tetrahydrodipicolinate N2-acetyltransferase (rxn03030), EC 2.3.1.89
   H2O + Acetyl-CoA + tetrahydrodipicolinate <-> CoA + L-2-Acetamido-6-oxopimelate  (cytosol)

13. 2,3,4,5-Tetrahydrodipicolinate:NAD+ oxidoreductase (rxn02928), EC 1.3.1.26
   NAD + tetrahydrodipicolinate <-> NADH + H+ + Dihydrodipicolinate  (cytosol)

14. 2,3,4,5-Tetrahydrodipicolinate:NADP+ oxidoreductase (rxn02929), EC 1.3.1.26
   NADP + tetrahydrodipicolinate <-> NADPH + H+ + Dihydrodipicolinate  (cytosol)